# Carbon fixation pathways in prokaryotes - Epilithonimonas vandammei
KEGG pathway eva00720
Organism: Epilithonimonas vandammei (Prokaryotes > Bacteria > Bacteroidota > Epilithonimonas)
Projected from a reference pathway through KEGG orthologs, so not all of it need apply to this organism.
Only part of this genome's gene assignments is listed here.
Class: Metabolism > Energy metabolism

## Reactions
Acetyl-CoA => Malonyl-CoA. ATP + Acetyl-CoA + HCO3- <=> ADP + Orthophosphate + Malonyl-CoA (R00742, EC 6.4.1.2). Catalysed by acetyl-CoA carboxylase, biotin carboxylase subunit: accC (EIB75_13405); acetyl-CoA carboxylase carboxyl transferase subunit beta: accD (EIB75_11225); acetyl-CoA carboxylase biotin carboxyl carrier protein: accB (EIB75_13415).
(S)-Methylmalonyl-CoA => (R)-Methylmalonyl-CoA. (R)-Methylmalonyl-CoA <=> (S)-Methylmalonyl-CoA (R02765, EC 5.1.99.1). Catalysed by methylmalonyl-CoA/ethylmalonyl-CoA epimerase: mce (EIB75_08230).
Succinate <=> Fumarate. Quinone + Succinate <=> Hydroquinone + Fumarate (R02164, EC 1.3.5.1). Catalysed by succinate dehydrogenase flavoprotein subunit: EIB75_13805.
Fumarate <=> (S)-Malate. (S)-Malate <=> Fumarate + H2O (R01082, EC 4.2.1.2). Catalysed by fumarate hydratase, class II: fumC (EIB75_11325).
Succinate => Succinyl-CoA. ATP + Succinate + CoA <=> ADP + Orthophosphate + Succinyl-CoA (R00405, EC 6.2.1.5). Catalysed by succinyl-CoA synthetase alpha subunit: sucD (EIB75_04300).
5,10-Methylenetetrahydrofolate => 5-Methyltetrahydrofolate. 5-Methyltetrahydrofolate + NAD+ <=> 5,10-Methylenetetrahydrofolate + NADH + H+ (R07168, EC 1.5.1.54). Catalysed by methylenetetrahydrofolate reductase (NADH): metF (EIB75_11930).
Acetate => Acetyl-CoA. ATP + Acetate + CoA <=> AMP + Diphosphate + Acetyl-CoA (R00235, EC 6.2.1.1). Catalysed by acetyl-CoA synthetase: acs (EIB75_15710).
